Organism: Beta vulgaris
Source: MapMan bin assignment (PLAZA 5.0)

Genes assigned to this bin (2):
- EL10Ac9g22637
- EL10Ac8g19581

MapMan bin: Cell cycle organisation > cytokinesis > cell-plate formation > cell plate maturation factor (AIR9)
Identifier: 13.4.2.5
Parent bin: Cell cycle organisation > cytokinesis > cell-plate formation
